Fatty acid biosynthesis in Actinomadura kijaniata

Class: Lipid metabolism. Proteins placed by automatic annotation (unreviewed entries).

Member: beta-ketoacyl-[acyl-carrier-protein] synthase III (EC 2.3.1.180). Genes: fabH (HNR61_003447, A0A7W3QLS9)
  malonyl-[ACP] + acetyl-CoA + H(+) = 3-oxobutanoyl-[ACP] + CO2 + CoA [RHEA:12080]
Member: beta-ketoacyl-[acyl-carrier-protein] synthase I (EC 2.3.1.41); beta-ketoacyl-[acyl-carrier-protein] synthase II (EC 2.3.1.179). Genes: HNR61_003445 (A0A7W3QLR2)
  a fatty acyl-[ACP] + malonyl-[ACP] + H(+) = a 3-oxoacyl-[ACP] + holo-[ACP] + CO2 [RHEA:22836]
  (9Z)-hexadecenoyl-[ACP] + malonyl-[ACP] + H(+) = 3-oxo-(11Z)-octadecenoyl-[ACP] + holo-[ACP] + CO2 [RHEA:55040]
Other members. Genes: acpP (HNR61_008480, A0A7W3LYZ9), acpP (HNR61_003446, A0A7W3QLU7)
